L-leucine degradation in Symbiodinium microadriaticum

Class: Amino-acid degradation. Proteins placed by automatic annotation (unreviewed entries).

Sub-pathway: (S)-3-hydroxy-3-methylglutaryl-CoA from 3-isovaleryl-CoA
Step 2 of 3: methylcrotonoyl-CoA carboxylase (EC 6.4.1.4). Genes: AK812_SmicGene26939 (A0A1Q9D886)
  3-methylbut-2-enoyl-CoA + hydrogencarbonate + ATP = 3-methyl-(2E)-glutaconyl-CoA + ADP + phosphate + H(+) [RHEA:13589]
